Organism: Monopterus albus. Proteins placed by automatic annotation (unreviewed entries).

Sub-pathway: S-methyl-5-thio-alpha-D-ribose 1-phosphate from S-methyl-5'-thioadenosine (phosphorylase route)
Step 1 of 1: S-methyl-5'-thioadenosine phosphorylase (EC 2.4.2.28). Genes: MTAP (A0A3Q3ICY7)
  S-methyl-5'-thioadenosine + phosphate = 5-(methylsulfanyl)-alpha-D-ribose 1-phosphate + adenine [RHEA:11852]

Sub-pathway: L-methionine from S-methyl-5-thio-alpha-D-ribose 1-phosphate
Step 1 of 6: S-methyl-5-thioribose-1-phosphate isomerase (EC 5.3.1.23). Genes: MRI1 (A0A3Q3ITC2)
  5-(methylsulfanyl)-alpha-D-ribose 1-phosphate = 5-(methylsulfanyl)-D-ribulose 1-phosphate [RHEA:19989]
Step 2 of 6: methylthioribulose 1-phosphate dehydratase (EC 4.2.1.109). Genes: APIP (A0A3Q3QVN3)
  5-(methylsulfanyl)-D-ribulose 1-phosphate = 5-methylsulfanyl-2,3-dioxopentyl phosphate + H2O [RHEA:15549]
Step 3 of 6: acireductone synthase (EC 3.1.3.77). Genes: ENOPH1 (A0A3Q3K4F2)
  5-methylsulfanyl-2,3-dioxopentyl phosphate + H2O = 1,2-dihydroxy-5-(methylsulfanyl)pent-1-en-3-one + phosphate [RHEA:21700]
Step 5 of 6: acireductone dioxygenase (Fe(2+)-requiring) (EC 1.13.11.54); acireductone dioxygenase (Ni(2+)-requiring) (EC 1.13.11.53). Genes: ADI1 (A0A3Q3QRM7)
  1,2-dihydroxy-5-(methylsulfanyl)pent-1-en-3-one + O2 = 4-methylsulfanyl-2-oxobutanoate + formate + 2 H(+) [RHEA:24504]
  1,2-dihydroxy-5-(methylsulfanyl)pent-1-en-3-one + O2 = 3-(methylsulfanyl)propanoate + CO + formate + 2 H(+) [RHEA:14161]

Pathway: L-methionine biosynthesis via salvage pathway (amino-acid biosynthesis) in Monopterus albus.
